# Cell cycle organisation > DNA replication > telomere replication > telomerase ribonucleoprotein complex > associated TERT:POT-interacting component ARM

Organism: Vaccinium macrocarpon
Source: MapMan bin assignment (PLAZA 5.0)

Genes assigned to this bin (1):
- vmacro19482

Identifier: 13.2.5.1.3
Parent bin: Cell cycle organisation > DNA replication > telomere replication > telomerase ribonucleoprotein complex
